IMP biosynthesis via de novo pathway in Myxococcus xanthus DK 1622

Class: Purine metabolism. Proteins placed by automatic annotation (unreviewed entries).

Sub-pathway: 5-amino-1-(5-phospho-D-ribosyl)imidazole-4-carboxylate from 5-amino-1-(5-phospho-D-ribosyl)imidazole (N5-CAIR route)
Step 1 of 2: 5-(carboxyamino)imidazole ribonucleotide synthase (EC 6.3.4.18). Genes: purK (MXAN_2534, Q1D9C0)
  5-amino-1-(5-phospho-beta-D-ribosyl)imidazole + hydrogencarbonate + ATP = 5-carboxyamino-1-(5-phospho-D-ribosyl)imidazole + ADP + phosphate + 2 H(+) [RHEA:19317]
Step 2 of 2: 5-(carboxyamino)imidazole ribonucleotide mutase (EC 5.4.99.18). Genes: purE (MXAN_2535, Q1D9B9)
  5-carboxyamino-1-(5-phospho-D-ribosyl)imidazole + H(+) = 5-amino-1-(5-phospho-D-ribosyl)imidazole-4-carboxylate [RHEA:13193]

Sub-pathway: 5-amino-1-(5-phospho-D-ribosyl)imidazole-4-carboxamide from 5-amino-1-(5-phospho-D-ribosyl)imidazole-4-carboxylate
Step 1 of 2: phosphoribosylaminoimidazolesuccinocarboxamide synthase (EC 6.3.2.6). Genes: purC (MXAN_2080, Q1DAL4)
  5-amino-1-(5-phospho-D-ribosyl)imidazole-4-carboxylate + L-aspartate + ATP = (2S)-2-[5-amino-1-(5-phospho-beta-D-ribosyl)imidazole-4-carboxamido]succinate + ADP + phosphate + 2 H(+) [RHEA:22628]
Step 2 of 2: adenylosuccinate lyase (EC 4.3.2.2). Genes: purB (MXAN_2079, Q1DAL5)
  (2S)-2-[5-amino-1-(5-phospho-beta-D-ribosyl)imidazole-4-carboxamido]succinate = 5-amino-1-(5-phospho-beta-D-ribosyl)imidazole-4-carboxamide + fumarate [RHEA:23920]
  N(6)-(1,2-dicarboxyethyl)-AMP = fumarate + AMP [RHEA:16853]

Sub-pathway: N(1)-(5-phospho-D-ribosyl)glycinamide from 5-phospho-alpha-D-ribose 1-diphosphate
Step 1 of 2: amidophosphoribosyltransferase (EC 2.4.2.14). Genes: purF (MXAN_1103, Q1DDB0)
  5-phospho-beta-D-ribosylamine + L-glutamate + diphosphate = 5-phospho-alpha-D-ribose 1-diphosphate + L-glutamine + H2O [RHEA:14905]
Step 2 of 2: phosphoribosylamine--glycine ligase (EC 6.3.4.13). Genes: purD (MXAN_2916, Q1D896)
  5-phospho-beta-D-ribosylamine + glycine + ATP = N(1)-(5-phospho-beta-D-ribosyl)glycinamide + ADP + phosphate + H(+) [RHEA:17453]

Sub-pathway: N(2)-formyl-N(1)-(5-phospho-D-ribosyl)glycinamide from N(1)-(5-phospho-D-ribosyl)glycinamide (10-formyl THF route)
Step 1 of 1: phosphoribosylglycinamide formyltransferase 1 (EC 2.1.2.2). Genes: purN (MXAN_2700, Q1D8V6)
  N(1)-(5-phospho-beta-D-ribosyl)glycinamide + (6R)-10-formyltetrahydrofolate = N(2)-formyl-N(1)-(5-phospho-beta-D-ribosyl)glycinamide + (6S)-5,6,7,8-tetrahydrofolate + H(+) [RHEA:15053]
